(R)-mevalonate biosynthesis in Seriola lalandi dorsalis

Class: Metabolic intermediate biosynthesis. Proteins placed by automatic annotation (unreviewed entries).

Sub-pathway: (R)-mevalonate from acetyl-CoA
Step 2 of 3: hydroxymethylglutaryl-CoA synthase (EC 2.3.3.10). Genes: ENSSLDG00000022932.1 (A0A3B4Z3T1)
  acetoacetyl-CoA + acetyl-CoA + H2O = (3S)-3-hydroxy-3-methylglutaryl-CoA + CoA + H(+) [RHEA:10188]
Step 3 of 3: hydroxymethylglutaryl-CoA reductase (NADPH) (EC 1.1.1.34). Genes: ENSSLDG00000010504.1 (A0A3B4XB99), ENSSLDG00000013913.1 (A0A3B4XMI4)
  (R)-mevalonate + 2 NADP(+) + CoA = (3S)-3-hydroxy-3-methylglutaryl-CoA + 2 NADPH + 2 H(+) [RHEA:15989]
